Organism: Demequina mangrovi. Proteins placed by automatic annotation (unreviewed entries).

Sub-pathway: L-histidine from 5-phospho-alpha-D-ribose 1-diphosphate
Step 1 of 9: ATP phosphoribosyltransferase (EC 2.4.2.17). Genes: hisG (SAMN05421637_0194, A0A1H6TZB0)
  1-(5-phospho-beta-D-ribosyl)-ATP + diphosphate = 5-phospho-alpha-D-ribose 1-diphosphate + ATP [RHEA:18473]
Step 2 of 9: phosphoribosyl-ATP diphosphatase (EC 3.6.1.31). Genes: hisE (SAMN05421637_0195, A0A1H6U1R1)
  1-(5-phospho-beta-D-ribosyl)-ATP + H2O = 1-(5-phospho-beta-D-ribosyl)-5'-AMP + diphosphate + H(+) [RHEA:22828]
Step 3 of 9: phosphoribosyl-AMP cyclohydrolase (EC 3.5.4.19); phosphoribosyl-ATP diphosphatase (EC 3.6.1.31). Genes: hisI (SAMN05421637_0023, A0A1H6TST9)
  1-(5-phospho-beta-D-ribosyl)-5'-AMP + H2O = 1-(5-phospho-beta-D-ribosyl)-5-[(5-phospho-beta-D-ribosylamino)methylideneamino]imidazole-4-carboxamide [RHEA:20049]
  1-(5-phospho-beta-D-ribosyl)-ATP + H2O = 1-(5-phospho-beta-D-ribosyl)-5'-AMP + diphosphate + H(+) [RHEA:22828]
Step 4 of 9: 1-(5-phosphoribosyl)-5-[(5-phosphoribosylamino)methylideneamino]imidazole-4-carboxamide isomerase (EC 5.3.1.16). Genes: hisA (SAMN05421637_1872, A0A1H6YYT4)
  1-(5-phospho-beta-D-ribosyl)-5-[(5-phospho-beta-D-ribosylamino)methylideneamino]imidazole-4-carboxamide = 5-[(5-phospho-1-deoxy-D-ribulos-1-ylimino)methylamino]-1-(5-phospho-beta-D-ribosyl)imidazole-4-carboxamide [RHEA:15469]
Step 5 of 9: imidazole glycerol-phosphate synthase (EC 4.3.2.10). Genes: hisF (SAMN05421637_0019, A0A1H6TLW4)
  5-[(5-phospho-1-deoxy-D-ribulos-1-ylimino)methylamino]-1-(5-phospho-beta-D-ribosyl)imidazole-4-carboxamide + L-glutamine = D-erythro-1-(imidazol-4-yl)glycerol 3-phosphate + 5-amino-1-(5-phospho-beta-D-ribosyl)imidazole-4-carboxamide + L-glutamate + H(+) [RHEA:24793]
Step 5 of 9: imidazole glycerol-phosphate synthase (EC 4.3.2.10); glutaminase (EC 3.5.1.2). Genes: hisH (SAMN05421637_1874, A0A1H6YYT1)
  5-[(5-phospho-1-deoxy-D-ribulos-1-ylimino)methylamino]-1-(5-phospho-beta-D-ribosyl)imidazole-4-carboxamide + L-glutamine = D-erythro-1-(imidazol-4-yl)glycerol 3-phosphate + 5-amino-1-(5-phospho-beta-D-ribosyl)imidazole-4-carboxamide + L-glutamate + H(+) [RHEA:24793]
  L-glutamine + H2O = L-glutamate + NH4(+) [RHEA:15889]
Step 6 of 9: imidazoleglycerol-phosphate dehydratase (EC 4.2.1.19). Genes: hisB (SAMN05421637_1876, A0A1H6YZ45)
  D-erythro-1-(imidazol-4-yl)glycerol 3-phosphate = 3-(imidazol-4-yl)-2-oxopropyl phosphate + H2O [RHEA:11040]
Step 7 of 9: histidinol-phosphate transaminase (EC 2.6.1.9). Genes: hisC (SAMN05421637_1877, A0A1H6ZA12)
  L-histidinol phosphate + 2-oxoglutarate = 3-(imidazol-4-yl)-2-oxopropyl phosphate + L-glutamate [RHEA:23744]
Step 8 of 9: histidinol-phosphatase (EC 3.1.3.15). Genes: SAMN05421637_1175 (A0A1H6X8S2)
  L-histidinol phosphate + H2O = L-histidinol + phosphate [RHEA:14465]
Step 9 of 9: histidinol dehydrogenase (EC 1.1.1.23). Genes: hisD (SAMN05421637_1880, A0A1H6YZA3)
  L-histidinol + 2 NAD(+) + H2O = L-histidine + 2 NADH + 3 H(+) [RHEA:20641]

Pathway: L-histidine biosynthesis (amino-acid biosynthesis) in Demequina mangrovi.
